Roseitalea-porphyridii (paromita98/RECONSTRUCTION-OF-GENOME-SCALE-METABOLIC-MODEL): glutaryl-CoA degradation
Organism: Roseitalea porphyridii
25 reactions and 7 genes.

reaction | equation | compartment | EC | gene rule | PMID
rxn00178_c0: Acetyl-CoA:acetyl-CoA C-acetyltransferase | 2 Acetyl-CoA <=> CoA + Acetoacetyl-CoA | cytosol | 2.3.1.9 | NZ_CP036532_1_2287126_2288313 or NZ_CP036532_1_377404_378609 or NZ_CP036532_1_97785_96613 | -
rxn01451_c0: (S)-3-Hydroxybutanoyl-CoA:NAD+ oxidoreductase | NAD + (S)-3-Hydroxybutyryl-CoA <=> H+ + NADH + Acetoacetyl-CoA | cytosol | 1.1.1.35 | NZ_CP036532_1_2273788_2271812 or NZ_CP036532_1_379299_381452 | -
rxn00874_c0: butanoyl-CoA:acetyl-CoA C-butanoyltransferase | Acetyl-CoA + Butyryl-CoA <=> CoA + 3-Oxohexanoyl-CoA | cytosol | 2.3.1.9, 2.3.1.16 | - | -
rxn03249_c0: (S)-Hydroxyhexanoyl-CoA:NAD+ oxidoreductase | NAD + (S)-Hydroxyhexanoyl-CoA <=> H+ + NADH + 3-Oxohexanoyl-CoA | cytosol | 1.1.1.35 | NZ_CP036532_1_2273788_2271812 or NZ_CP036532_1_379299_381452 | -
rxn01802_c0: Glutaryl-CoA:(acceptor) 2,3-oxidoreductase (decarboxylating) | H+ + FAD + Glutaryl-CoA => CO2 + Crotonyl-CoA + FADH2 | cytosol | 1.3.8.6 | NZ_CP036532_1_2388507_2387344 | -
rxn02167_c0: (S)-3-Hydroxybutanoyl-CoA hydro-lyase | (S)-3-Hydroxybutyryl-CoA <=> H2O + Crotonyl-CoA | cytosol | 4.2.1.150 | - | -
rxn02168_c0: (3R)-3-Hydroxybutanoyl-CoA hydro-lyase | (R)-3-Hydroxybutanoyl-CoA <=> H2O + Crotonyl-CoA | cytosol | 4.2.1.150 | - | -
rxn03874_c0: rxn03874 | H2O + H+ + Crotonyl-CoA <=> 3-Hydroxybutanoyl-CoA | cytosol | 4.2.1.150 | - | -
rxn03239_c0: (S)-3-Hydroxyhexadecanoyl-CoA:NAD+ oxidoreductase | NAD + (S)-3-Hydroxyhexadecanoyl-CoA <=> H+ + NADH + 3-Oxopalmitoyl-CoA | cytosol | 1.1.1.35 | NZ_CP036532_1_2273788_2271812 or NZ_CP036532_1_379299_381452 | -
rxn03242_c0: (S)-3-Hydroxydodecanoyl-CoA:NAD+ oxidoreductase | NAD + (S)-3-Hydroxydodecanoyl-CoA <=> H+ + NADH + 3-Oxododecanoyl-CoA | cytosol | 1.1.1.35 | NZ_CP036532_1_2273788_2271812 or NZ_CP036532_1_379299_381452 | -
rxn03244_c0: (S)-Hydroxydecanoyl-CoA:NAD+ oxidoreductase | NAD + (S)-Hydroxydecanoyl-CoA <=> H+ + NADH + 3-Oxodecanoyl-CoA | cytosol | 1.1.1.35 | NZ_CP036532_1_2273788_2271812 or NZ_CP036532_1_379299_381452 | -
rxn03246_c0: (S)-Hydroxyoctanoyl-CoA:NAD+ oxidoreductase | NAD + (S)-Hydroxyoctanoyl-CoA <=> H+ + NADH + 3-Oxooctanoyl-CoA | cytosol | 1.1.1.35 | NZ_CP036532_1_2273788_2271812 or NZ_CP036532_1_379299_381452 | -
rxn03287_c0: 3alpha,7alpha,24-trihydroxy-5beta-cholestanoyl-CoA:NAD+ oxidoreductase | NAD + 3alpha,7alpha,24-Trihydroxy-5beta-cholestanoyl-CoA <=> H+ + NADH + 3alpha,7alpha-Dihydroxy-5beta-24-oxocholestanoyl-CoA | cytosol | 1.1.1.35 | NZ_CP036532_1_2273788_2271812 or NZ_CP036532_1_379299_381452 | -
rxn03289_c0: 3alpha,7alpha,12alpha,24-tetrahydroxy-5beta-cholestanoyl-CoA:NAD+ oxidoreductase | NAD + 3alpha,7alpha,12alpha,24-Tetrahydroxy-5beta-cholestanoyl-CoA <=> H+ + NADH + 3alpha,7alpha,12alpha-Trihydroxy-5beta-24-oxocholestanoyl-CoA | cytosol | 1.1.1.35 | NZ_CP036532_1_2273788_2271812 or NZ_CP036532_1_379299_381452 | -
rxn15495_c0: 3alpha,7alpha,12alpha,24-tetrahydroxy-5beta-cholestanoyl-CoA:NAD+ oxidoreductase | NAD + (24R,25R)-3alpha,7alpha,12alpha,24-Tetrahydroxy-5beta-cholestan-26- oyl-CoA <=> H+ + NADH + 3alpha,7alpha,12alpha-Trihydroxy-5beta-24-oxocholestanoyl-CoA | cytosol | 1.1.1.35 | NZ_CP036532_1_2273788_2271812 or NZ_CP036532_1_379299_381452 | -
rxn03860_c0: (3S)-3-Hydroxyacyl-CoA:NAD+ oxidoreductase | NAD + (Hydroxymethylphenyl)succinyl-CoA <=> H+ + NADH + Benzoylsuccinyl-CoA | cytosol | 1.1.1.35 | NZ_CP036532_1_2273788_2271812 or NZ_CP036532_1_379299_381452 | -
rxn04750_c0: (S)-3-hydroxyacyl-CoA:NAD+ oxidoreductase | H+ + NADH + 3-Oxoadipyl-CoA => NAD + (3S)-3-Hydroxyadipyl-CoA | cytosol | 1.1.1.35 | NZ_CP036532_1_2273788_2271812 or NZ_CP036532_1_379299_381452 | -
rxn06037_c0: (3S)-3-Hydroxyacyl-CoA:NAD+ oxidoreductase | NAD + (S)-3-Hydroxyacyl-CoA <=> H+ + NADH + 3-Oxoacyl-CoA | cytosol | 1.1.1.35 | NZ_CP036532_1_2273788_2271812 or NZ_CP036532_1_379299_381452 | -
rxn06777_c0: (S)-3-Hydroxytetradecanoyl-CoA:NAD+ oxidoreductase | H+ + NADH + 3-Oxotetradecanoyl-CoA => NAD + (S)-3-Hydroxytetradecanoyl-CoA | cytosol | 1.1.1.35 | NZ_CP036532_1_2273788_2271812 or NZ_CP036532_1_379299_381452 | -
rxn07680_c0: rxn07680 | NAD + 3-Hydroxy-OPC8-CoA <=> H+ + NADH + 3-Oxo-OPC8-CoA | cytosol | 1.1.1.35 | NZ_CP036532_1_2273788_2271812 or NZ_CP036532_1_379299_381452 | -
rxn07684_c0: rxn07684 | NAD + 3-Hydroxy-OPC6-CoA <=> H+ + NADH + 3-Oxo-OPC6-CoA | cytosol | 1.1.1.35 | NZ_CP036532_1_2273788_2271812 or NZ_CP036532_1_379299_381452 | -
rxn07688_c0: rxn07688 | NAD + 3-Hydroxy-OPC4-CoA <=> H+ + NADH + 3-Oxo-OPC4-CoA | cytosol | 1.1.1.35 | NZ_CP036532_1_2273788_2271812 or NZ_CP036532_1_379299_381452 | -
rxn07883_c0: 3-hydroxy-5-methylhex-4-enoyl-CoA:NAD+ oxidoreductase | NAD + 3-Hydroxy-5-methylhex-4-enoyl-CoA <=> H+ + NADH + 5-Methyl-3-oxo-4-hexenoyl-CoA | cytosol | 1.1.1.35 | NZ_CP036532_1_2273788_2271812 or NZ_CP036532_1_379299_381452 | -
rxn08700_c0: 3-hydroxyacyl-CoA dehydrogenase (3-oxooctadecanoyl-CoA) | NAD + (S)-3-Hydroxyoctadecanoyl-CoA => H+ + NADH + 3-Oxostearoyl-CoA | cytosol | 1.1.1.35 | NZ_CP036532_1_2273788_2271812 or NZ_CP036532_1_379299_381452 | -
rxn15510_c0: 3-Hydroxy-2-methylpropanoate:NAD+ oxidoreductase | NAD + (2R)-3-hydroxy-2-methylpropanoate <=> H+ + NADH + (2S)-2-methyl-3-oxopropanoate | cytosol | 1.1.1.35 | NZ_CP036532_1_2273788_2271812 or NZ_CP036532_1_379299_381452 or NZ_CP036532_1_904316_905152 | -

Genes: NZ_CP036532_1_2287126_2288313, NZ_CP036532_1_377404_378609, NZ_CP036532_1_97785_96613, NZ_CP036532_1_2273788_2271812, NZ_CP036532_1_379299_381452, NZ_CP036532_1_2388507_2387344, NZ_CP036532_1_904316_905152